Organism: Oryza alta
Source: MapMan bin assignment (PLAZA 5.0)

Genes assigned to this bin (2):
- GWHGAZTO076158
- GWHGAZTO026215

MapMan bin: Protein biosynthesis > organelle machinery > mitochondrial ribosome > small ribosomal subunit proteome > component mtRPS13 or psRPS13
Identifier: 17.7.1.2.11
Parent bin: Protein biosynthesis > organelle machinery > mitochondrial ribosome > small ribosomal subunit proteome
